mild cognitive impairment
Mus musculus, Rat Genome Database disease ontology annotations

A cognitive disorder that is characterized by objective impairment in cognition with minimal impairment of their capacity to undertake the instrumental activities of daily living.

Identifier: DOID:0080832
Synonyms: mild cognitive impairments; mild neurocognitive disorder; mild neurocognitive disorders
Parent terms: is a Cognitive Dysfunction
Evidence codes: ISO sequence orthology

Genes annotated directly (7):
- Ager (advanced glycosylation end product-specific receptor): ISO PMID:22415896
- Agxt2 (alanine-glyoxylate aminotransferase 2): ISO PMID:37120436
- Ankk1 (ankyrin repeat and kinase domain containing 1): susceptibility, ISO PMID:25237117
- Nefl (neurofilament, light polypeptide): ISO PMID:29391125
- Rbck1 (RanBP-type and C3HC4-type zinc finger containing 1): ISO from ClinVar PMID:25741868
- Slc6a3 (solute carrier family 6 (neurotransmitter transporter, dopamine), member 3): susceptibility, ISO PMID:25237117
- Usp9x (ubiquitin specific peptidase 9, X chromosome): ISO from ClinVar PMID:25741868
